# RNA biosynthesis > RNA polymerase II-dependent transcription > transcription initiation > TFIIh basal transcription factor complex > core module

Organism: Petunia axillaris
Source: MapMan bin assignment (PLAZA 5.0)

RNA biosynthesis > RNA polymerase II-dependent transcription > transcription initiation > TFIIh basal transcription factor complex > core module > component RAD3/XPD (1):
Peaxi162Scf00161g01216

RNA biosynthesis > RNA polymerase II-dependent transcription > transcription initiation > TFIIh basal transcription factor complex > core module > component SSL1 (4):
Peaxi162Scf00876g00022, Peaxi162Scf00876g00023, Peaxi162Scf00106g02220, Peaxi162Scf00272g00827

RNA biosynthesis > RNA polymerase II-dependent transcription > transcription initiation > TFIIh basal transcription factor complex > core module > component SSL2/XPB (1):
Peaxi162Scf00074g02032

RNA biosynthesis > RNA polymerase II-dependent transcription > transcription initiation > TFIIh basal transcription factor complex > core module > component TFB1 (1):
Peaxi162Scf00212g00616

RNA biosynthesis > RNA polymerase II-dependent transcription > transcription initiation > TFIIh basal transcription factor complex > core module > component TFB2 (1):
Peaxi162Scf00736g00425

RNA biosynthesis > RNA polymerase II-dependent transcription > transcription initiation > TFIIh basal transcription factor complex > core module > component TFB4 (1):
Peaxi162Scf00689g00225

RNA biosynthesis > RNA polymerase II-dependent transcription > transcription initiation > TFIIh basal transcription factor complex > core module > component TFB5 (2):
Peaxi162Scf00051g00316, Peaxi162Scf00078g00627

Identifier: 15.3.3.5.1
Parent bin: RNA biosynthesis > RNA polymerase II-dependent transcription > transcription initiation > TFIIh basal transcription factor complex
Child terms with annotated genes: RNA biosynthesis > RNA polymerase II-dependent transcription > transcription initiation > TFIIh basal transcription factor complex > core module > component RAD3/XPD (1); RNA biosynthesis > RNA polymerase II-dependent transcription > transcription initiation > TFIIh basal transcription factor complex > core module > component SSL1 (4); RNA biosynthesis > RNA polymerase II-dependent transcription > transcription initiation > TFIIh basal transcription factor complex > core module > component SSL2/XPB (1); RNA biosynthesis > RNA polymerase II-dependent transcription > transcription initiation > TFIIh basal transcription factor complex > core module > component TFB1 (1); RNA biosynthesis > RNA polymerase II-dependent transcription > transcription initiation > TFIIh basal transcription factor complex > core module > component TFB2 (1); RNA biosynthesis > RNA polymerase II-dependent transcription > transcription initiation > TFIIh basal transcription factor complex > core module > component TFB4 (1); RNA biosynthesis > RNA polymerase II-dependent transcription > transcription initiation > TFIIh basal transcription factor complex > core module > component TFB5 (2)
